Organism: Lactobacillus apis. Proteins placed by automatic annotation (unreviewed entries).

Sub-pathway: 5,6,7,8-tetrahydrofolate from 7,8-dihydrofolate
Step 1 of 1: dihydrofolate reductase (EC 1.5.1.3). Genes: folA (JF72_07670, A0A0F4LVE2)
  (6S)-5,6,7,8-tetrahydrofolate + NADP(+) = 7,8-dihydrofolate + NADPH + H(+) [RHEA:15009]

Pathway: tetrahydrofolate biosynthesis (cofactor biosynthesis) in Lactobacillus apis.
